reactive oxygen species degradation

Organism: Musa acuminata
Source: BananaCyc enzyme list, placed on PMN pathways by enzyme name (computationally predicted pathway/genome database)

Identifier: DETOX1-PWY-1
Synonyms: removal of superoxide radicals
Pathway class: Reactive Oxygen Species Degradation
Sub-pathways: superoxide radicals degradation
Evidence in the reference record: computational

Reaction steps:
[superoxide radicals degradation]
1. 2 superoxide + 2 H+ => hydrogen peroxide + dioxygen (EC 1.15.1.1; SUPEROX-DISMUT-RXN; location: periplasm (sensu Gram-negative Bacteria), cytosol)
   enzyme: superoxide dismutase, encoded by MA10_G07820, MA10_G27120, MA10_G27140, MA10_G27150, MA11_G21880, MA03_G09610, MA03_G19080, MA02_G04310, MA07_G03790, MA04_G06850, MA02_G20650, MA08_G09720, MA08_G22100, MA09_G20440
2. 2 hydrogen peroxide => 2 H2O + dioxygen (EC 1.11.1.6, 1.11.1.21; CATAL-RXN; location: periplasm (sensu Gram-negative Bacteria), cytosol)
   enzyme: catalase, encoded by MA05_G15800, MA01_G10810, MA03_G14690, MA08_G13920
3. hydrogen peroxide + Fe2+ => hydroxyl radical + OH- + Fe3+ (RXN-12540; spontaneous)
   follows step 1
4. 2 glutathione + hydrogen peroxide => glutathione disulfide + 2 H2O (EC 1.11.1.9; GLUTATHIONE-PEROXIDASE-RXN)
   enzyme: glutathione peroxidase, encoded by MA05_G16920, MA05_G26600, MA11_G03790, MA07_G16210, MA08_G11160, MA04_G32820, MA09_G07640, MA05_G07650
   follows step 1

Genes (26): MA10_G07820, MA10_G27120, MA10_G27140, MA10_G27150, MA11_G21880, MA03_G09610, MA03_G19080, MA02_G04310, MA07_G03790, MA04_G06850, MA02_G20650, MA08_G09720, MA08_G22100, MA09_G20440, MA05_G15800, MA01_G10810, MA03_G14690, MA08_G13920, MA05_G16920, MA05_G26600, MA11_G03790, MA07_G16210, MA08_G11160, MA04_G32820, MA09_G07640, MA05_G07650
